Creatine biosynthesis in Phascolarctos cinereus

Class: Amine and polyamine biosynthesis. Proteins placed by automatic annotation (unreviewed entries).

Sub-pathway: creatine from L-arginine and glycine
Step 1 of 2: glycine amidinotransferase (EC 2.1.4.1). Genes: GATM (A0A6P5M582)
  L-arginine + glycine = guanidinoacetate + L-ornithine [RHEA:13201]
  4-aminobutanoate + L-arginine = 4-guanidinobutanoate + L-ornithine [RHEA:75939]
  beta-alanine + L-arginine = 3-guanidinopropanoate + L-ornithine [RHEA:75943]
  taurine + L-arginine = taurocyamine + L-ornithine [RHEA:75947]

Not placed at a step:
Other members. Genes: GAMT (A0A6P5M242)
